S-adenosyl-L-methionine biosynthesis in Xylanimonas ulmi

Class: Amino-acid biosynthesis. Proteins placed by automatic annotation (unreviewed entries).

Sub-pathway: S-adenosyl-L-methionine from L-methionine
Step 1 of 1: methionine adenosyltransferase (EC 2.5.1.6). Genes: metK (EV386_1189, A0A4Q7M4J0)
  L-methionine + ATP + H2O = S-adenosyl-L-methionine + phosphate + diphosphate [RHEA:21080]
